Protein homeostasis > ubiquitin-proteasome system > ubiquitin-fold protein conjugation > ubiquitin conjugation (ubiquitylation) > ubiquitin-ligase E3 activities > RING-domain E3 ligase activities > RING-HC-class E3 ligase
Triticum dicoccoides, MapMan bin assignment (PLAZA 5.0)

Identifier: 19.2.2.1.4.3.2
Parent bin: Protein homeostasis > ubiquitin-proteasome system > ubiquitin-fold protein conjugation > ubiquitin conjugation (ubiquitylation) > ubiquitin-ligase E3 activities > RING-domain E3 ligase activities

Genes assigned to this bin (71):
- LOC119267808 (E3 ubiquitin-protein ligase AIRP2-like)
- LOC119269466 (uncharacterized LOC119269466)
- LOC119269634 (E3 ubiquitin-protein ligase BRE1-like 1)
- LOC119269815 (E3 ubiquitin-protein ligase AIRP2-like)
- LOC119270001 (E3 ubiquitin-protein ligase RGLG2-like)
- LOC119270332 (E3 ubiquitin-protein ligase BRE1-like 2)
- LOC119270342 (E3 ubiquitin-protein ligase BRE1-like 2)
- LOC119270490 (E3 ubiquitin-protein ligase AIRP2-like)
- LOC119270577 (E3 ubiquitin-protein ligase RGLG3-like)
- LOC119270787 (E3 ubiquitin-protein ligase XB3-like)
- LOC119277467 (uncharacterized LOC119277467)
- LOC119277649 (E3 ubiquitin-protein ligase BRE1-like 1)
- LOC119277822 (E3 ubiquitin-protein ligase AIRP2-like)
- LOC119279003 (E3 ubiquitin-protein ligase XB3-like)
- LOC119281550 (E3 ubiquitin-protein ligase RNF185-like)
- LOC119283519 (uncharacterized LOC119283519)
- LOC119284885 (uncharacterized LOC119284885)
- LOC119287086 (E3 ubiquitin-protein ligase RNF5-like)
- LOC119294628 (E3 ubiquitin-protein ligase RNF185-like)
- LOC119298773 (E3 ubiquitin-protein ligase RNF5-like)
- LOC119300654 (E3 ubiquitin-protein ligase RGLG5-like)
- LOC119307022 (E3 ubiquitin-protein ligase RNF5-like)
- LOC119317374 (E3 ubiquitin-protein ligase BRE1-like 1)
- LOC119320094 (E3 ubiquitin-protein ligase RMA1H1-like)
- LOC119321055 (E3 ubiquitin-protein ligase BRE1-like 1)
- LOC119324707 (probable E3 ubiquitin-protein ligase XBOS34)
- LOC119328949 (E3 ubiquitin-protein ligase RGLG5-like)
- LOC119329022 (uncharacterized LOC119329022)
- LOC119330816 (probable E3 ubiquitin-protein ligase XBOS35)
- LOC119333402 (E3 ubiquitin-protein ligase RGLG1-like)
- LOC119334992 (E3 ubiquitin-protein ligase AIRP2-like)
- LOC119335232 (E3 ubiquitin-protein ligase RGLG4-like)
- LOC119336532 (uncharacterized LOC119336532)
- LOC119337962 (probable E3 ubiquitin-protein ligase XBOS35)
- LOC119340204 (E3 ubiquitin-protein ligase RGLG2-like)
- LOC119348582 (uncharacterized LOC119348582)
- LOC119355775 (E3 ubiquitin-protein ligase RMA1H1-like)
- LOC119357148 (E3 ubiquitin-protein ligase AIRP2-like)
- LOC119359742 (E3 ubiquitin-protein ligase XB3-like)
- LOC119362703 (E3 ubiquitin-protein ligase SP1-like)
- LOC119364709 (probable E3 ubiquitin-protein ligase XBOS34)
- LOC119364914 (E3 ubiquitin-protein ligase RMA1H1-like)
- TRIDC1AG028640
- TRIDC1AG030050
- TRIDC1BG026220
- TRIDC1BG032970
- TRIDC1BG035550
- TRIDC2AG015610
- TRIDC2AG017220
- TRIDC2AG078530
- TRIDC2BG008800
- TRIDC2BG018770
- TRIDC2BG033890
- TRIDC2BG086550
- TRIDC2BG086660
- TRIDC3BG065980
- TRIDC3BG074690
- TRIDC3BG074940
- TRIDC3BG081770
- TRIDC4AG001420
- TRIDC4AG063560
- TRIDC4BG014030
- TRIDC4BG037160
- TRIDC4BG043720
- TRIDC4BG050270
- TRIDC5AG007650
- TRIDC5AG053990
- TRIDC6AG052980
- TRIDC7AG006520
- TRIDC7AG043040
- TRIDC7BG045770
